MapMan bin: Protein biosynthesis > ribosome biogenesis > large ribosomal subunit (LSU) > LSU processome > 60S ribosomal subunit cytoplasmic maturation > ribosome assembly GTPase (LSG1)
Species: Setaria italica
Database: MapMan bin assignment (PLAZA 5.0)
Identifier: 17.1.2.2.3.1
Parent bin: Protein biosynthesis > ribosome biogenesis > large ribosomal subunit (LSU) > LSU processome > 60S ribosomal subunit cytoplasmic maturation

Genes assigned to this bin (1):
- Seita.3G390300
